Pathway: Hormone signaling - Rhizoctonia solani
KEGG pathway rsx04081
Organism: Rhizoctonia solani (Eukaryotes > Fungi > Basidiomycetes > Agaricomycetes)
Projected from a reference pathway through KEGG orthologs, so not all of it need apply to this organism.
Only part of this genome's gene assignments is listed here.
Class: Environmental Information Processing > Signaling molecules and interaction

[Interactions and regulation (reference wiring, genes placed by orthology)]
3',5'-Cyclic AMP activates RhiXN_02584 [PKA].

[Genes]
RhiXN_02584: protein kinase A [K04345; EC 2.7.11.11]
RhiXN_08877: small guanosine triphosphatase family (GTPase)-like Ras family protein [K04513]
RhiXN_02556: G-protein alpha subunit [K04534]
RhiXN_06628: G-protein alpha subunit [K04630]
RhiXN_01312: hemolysin-III channel protein [K07297]
